Clusters of the STRING functional association network
Organism: Acinetobacter lwoffii

Major Facilitator Superfamily, and MarR-type HTH domain: BVG18_02760, mhpT, BVG18_05805, BVG18_05810, BVG18_13065, BVG18_13070, BVG18_13085, BVG18_13195, BVG18_13625, dcaK, BVG18_13660, BVG18_13665, dcaK-2, GCA_002119785_02800, GCA_002119785_02801, BVG18_14710, mhpT-2
Sugar transporter, conserved site, and Major Facilitator Superfamily: BVG18_02760, mhpT, BVG18_05805, BVG18_05810, BVG18_13625, dcaK, GCA_002119785_02800, GCA_002119785_02801, BVG18_14710, mhpT-2
Mixed, incl. Protein insertion into membrane, and Lipid A biosynthesis: bamE, der, bamB, BVG18_03360, AL1T_29160, pilW, rlmN, BVG18_05370, ettA, bamD, BVG18_11595, lpxA, fabZ, lpxD, ompH, bamA, rseP, BVG18_14675, uppS, frr, pyrH, rimO, BVG18_14700, ntrC, gpsA, rlmL
Sugar transporter, conserved site, and Major Facilitator Superfamily: BVG18_02760, mhpT, BVG18_05805, GCA_002119785_02800, GCA_002119785_02801
Mixed, incl. Protein insertion into membrane, and Lipid A biosynthesis: bamE, BVG18_05370, bamD, lpxA, fabZ, lpxD, ompH, bamA, rseP, BVG18_14675, uppS, frr, pyrH, rimO, BVG18_14700, ntrC
Mixed, incl. Lipid A biosynthesis, and Methylthiotransferase: lpxA, fabZ, lpxD, ompH, rseP, BVG18_14675, uppS, frr, pyrH, rimO
Mixed, incl. LOG family, and SEC-C motif: AL1T_14260, BVG18_06765, BVG18_06770, AL1T_14230, AL1T_14220
Mixed, incl. DUF218 domain, and YcxB-like protein: BVG18_08555, GCA_002119785_01744, BVG18_09660, BVG18_09670, yccS-2, BVG18_09680
Mixed, incl. De novo CTP biosynthetic process, and CDP-diacylglycerol metabolic process: rseP, BVG18_14675, uppS, frr, pyrH
Mixed, incl. Transposition, DNA-mediated, and Ammonium Transporter Family: GCA_002119785_00680, GCA_002119785_00681, BVG18_03920, AL1T_07910, ovoA, dtd, GCA_002119785_01081, GCA_002119785_01082, GCA_002119785_01475, BVG18_08015, BVG18_08020, BVG18_08025, BVG18_08030, BVG18_09055, BVG18_09060, BVG18_09065, BVG18_09145, BVG18_09150, BVG18_09155, BVG18_09160, AL1T_08750, BVG18_09170, AL1T_08770, GCA_002119785_01871, GCA_002119785_01934, GCA_002119785_01935, GCA_002119785_01936, BVG18_10175, ytfL, nahR, BVG18_17150, lldD, lldR, lldP, GCA_002119785_03309, AL1T_30330, BAA97_p0072
Mostly uncharacterized, incl. Ammonium Transporter Family, and TniQ: BVG18_03920, AL1T_07910, ovoA, GCA_002119785_01475, BVG18_09055, BVG18_09060, BVG18_09065, BVG18_09145, BVG18_09150, BVG18_09155, BVG18_09160, AL1T_08750, BVG18_09170, AL1T_08770, GCA_002119785_01871, GCA_002119785_01934, GCA_002119785_01935, GCA_002119785_01936, BVG18_17150
Mixed, incl. TniQ, and Mu transposase, C-terminal: GCA_002119785_01475, BVG18_09145, BVG18_09150, BVG18_09155, BVG18_09160, AL1T_08750, BVG18_09170, AL1T_08770, GCA_002119785_01871, BVG18_17150
Mixed, incl. TniQ, and Mu transposase, C-terminal: BVG18_09145, BVG18_09150, BVG18_09155, BVG18_09160, AL1T_08750
Mixed, incl. Ammonium Transporter Family, and Insertion element 4 transposase N-terminal: BVG18_03920, AL1T_07910, ovoA, GCA_002119785_01934, GCA_002119785_01935, GCA_002119785_01936
Mixed, incl. Transcription regulator HTH, GntR, and Transposition, DNA-mediated: GCA_002119785_00680, GCA_002119785_00681, dtd, GCA_002119785_01081, GCA_002119785_01082, BVG18_08015, BVG18_08020, BVG18_08025, BVG18_08030, BVG18_10175, ytfL, nahR, lldD, lldR, lldP, GCA_002119785_03309, AL1T_30330, BAA97_p0072
Mixed, incl. Transcription regulator HTH, GntR, and Lactate oxidation: GCA_002119785_00680, GCA_002119785_00681, dtd, GCA_002119785_01081, GCA_002119785_01082, lldD, lldR, lldP, GCA_002119785_03309, AL1T_30330, BAA97_p0072
Mixed, incl. Insertion element 4 transposase N-terminal, and D-amino acid catabolic process: GCA_002119785_00680, GCA_002119785_00681, dtd, GCA_002119785_01081, GCA_002119785_01082
Mixed, incl. Peptidase M3A/M3B, and HTH-type transcriptional regulator YidZ, PBP2 domain: BVG18_08015, BVG18_08020, BVG18_08025, BVG18_08030, BVG18_10175, ytfL, nahR
Mixed, incl. TPM domain, and MamQ/LemA: BVG18_03695, lgt, BVG18_03705, BVG18_03710, BVG18_07315, BVG18_07320, BVG18_07325, BVG18_08875, yhjE, BVG18_08885, BVG18_08890, BVG18_08895, BVG18_11545, BVG18_11550
TPM domain, and MamQ/LemA: BVG18_07315, BVG18_07320, BVG18_07325, BVG18_11545, BVG18_11550
Mixed, incl. MFS transporter, metabolite:H symporter, and UDP-N-acetylglucosamine metabolic process: BVG18_08875, yhjE, BVG18_08885, BVG18_08890, BVG18_08895
Mixed, incl. Sulphur transport, and HTH ArsR-type DNA-binding domain: AL1T_06430, BVG18_04955, AL1T_06390, GCA_002119785_01674, BVG18_08240, blh, BVG18_08250, trxC, BVG18_08260, GCA_002119785_03152, GCA_002119785_03153, GCA_002119785_03154, BVG18_15475, BVG18_15480, BVG18_15485, BVG18_15490, AL1T_26010, AL1T_26000, BVG18_16140, BAA97_p0086, BVG18_16150, BAA97_p0088, BVG18_16160, BVG18_16165, GCA_002119785_03368, AL1T_27970
Mixed, incl. Sulphur transport, and Helix-turn-helix: GCA_002119785_03152, GCA_002119785_03153, GCA_002119785_03154, BVG18_15475, BVG18_15480, BVG18_15485, BVG18_15490, AL1T_26010, AL1T_26000, BVG18_16140, BAA97_p0086, BVG18_16150, BAA97_p0088, BVG18_16160, BVG18_16165, GCA_002119785_03368, AL1T_27970
Mixed, incl. Helix-turn-helix, and Sulphur transport: AL1T_26010, AL1T_26000, BVG18_16140, BAA97_p0086, BVG18_16150, BAA97_p0088, BVG18_16160, BVG18_16165, GCA_002119785_03368, AL1T_27970
Sulphur transport, and Sulfur dioxygenase activity: BVG18_16140, BAA97_p0086, BVG18_16150, BAA97_p0088, BVG18_16160
Sulphur transport, and Sulfur dioxygenase activity: GCA_002119785_03153, GCA_002119785_03154, BVG18_15475, BVG18_15480, BVG18_15485
Mixed, incl. Beta-lactamase hydrolase-like protein, phosphatase-like domain, and Thioredoxin: GCA_002119785_01674, BVG18_08240, blh, BVG18_08250, trxC, BVG18_08260
Mixed, incl. UspA, and Helix-turn-helix domain of resolvase: GCA_002119785_00382, BVG18_07300, BVG18_09070, BVG18_09075, BVG18_09080, BVG18_09085, BVG18_09090, BVG18_12055, BVG18_12310, BVG18_12315, BVG18_12325, AL1T_29800, BVG18_14505, HpaI, BVG18_14515, BVG18_14520, nfsB, AL1T_29760
Mixed, incl. Helix-turn-helix domain of resolvase, and Zinc finger C2H2-type: GCA_002119785_00382, BVG18_09070, BVG18_09075, BVG18_09080, BVG18_09085, BVG18_09090, AL1T_29800, BVG18_14505, HpaI, BVG18_14515, BVG18_14520, nfsB, AL1T_29760
Helix-turn-helix domain of resolvase, and Zinc finger C2H2-type: GCA_002119785_00382, BVG18_14515, BVG18_14520, nfsB, AL1T_29760
UspA, and Choline transport: BVG18_07300, BVG18_12055, BVG18_12310, BVG18_12315, BVG18_12325
Mixed, incl. Class I-like SAM-dependent O-methyltransferase, and Cd(II)/Pb(II)-responsive transcriptional regulator: BVG18_11320, BVG18_11325, BVG18_11330, BVG18_11335, AL1T_00480, BVG18_11975, BVG18_11980, BVG18_11990, BVG18_11995, fdxA, BVG18_14825, BVG18_14830
Mixed, incl. Cd(II)/Pb(II)-responsive transcriptional regulator, and Cation efflux family: BVG18_11320, BVG18_11325, BVG18_11330, BVG18_11335, AL1T_00480
Mixed, incl. Ethanolamine metabolic process, and Amino acid permease: AL1T_04120, BVG18_01330, BVG18_01340, BVG18_04115, BVG18_04125, BVG18_04130, BVG18_04135, BVG18_05850, BVG18_05855, zupT, BVG18_09410, AL1T_09110, GCA_002119785_01920, Eat, EutB, GCA_002119785_01923, eutC, AL1T_09170, AL1T_09180, GCA_002119785_01927, GCA_002119785_01928
Mixed, incl. Ethanolamine metabolic process, and Amino acid permease: BVG18_09410, AL1T_09110, GCA_002119785_01920, Eat, EutB, GCA_002119785_01923, eutC, AL1T_09170, AL1T_09180, GCA_002119785_01927, GCA_002119785_01928
Ethanolamine metabolic process, and Amino acid permease: GCA_002119785_01920, Eat, EutB, GCA_002119785_01923, eutC
Mixed, incl. Zinc transport, and Sodium:neurotransmitter symporter superfamily: BVG18_04115, BVG18_04125, BVG18_04130, BVG18_04135, BVG18_05850, BVG18_05855, zupT
Mostly uncharacterized, incl. GNAT domain, and Protease binding: BVG18_01450, BVG18_01455, GCA_002119785_00296, GCA_002119785_00297, rimI, BVG18_03055, BVG18_03070, BVG18_03075, BVG18_03080, BVG18_03090, BVG18_03990, BVG18_04835, AL1T_20040, BVG18_04850, BVG18_04860, BVG18_05630, GCA_002119785_01148, AL1T_21180, BVG18_06225, BVG18_07330, BVG18_07335, BVG18_07340, BVG18_07345, BVG18_07350, BVG18_07355, BVG18_07360, BVG18_07365, BVG18_09775, AL1T_18130, AL1T_18120, BVG18_09790, BVG18_11445, BVG18_11450, BVG18_12270, BVG18_12600, BVG18_12605, AL1T_18580, BVG18_14980, BVG18_14985, BVG18_14990, BVG18_15310, BVG18_15610
Mixed, incl. Protease binding, and GNAT domain: BVG18_01450, BVG18_01455, GCA_002119785_00296, GCA_002119785_00297, rimI, BVG18_03055, BVG18_03070, BVG18_03075, BVG18_03080, BVG18_03090, BVG18_03990, BVG18_05630, GCA_002119785_01148, AL1T_21180, BVG18_06225, BVG18_07330, BVG18_07335, BVG18_07340, BVG18_07345, BVG18_07350, BVG18_07355, BVG18_07360, BVG18_07365, BVG18_09775, AL1T_18130, AL1T_18120, BVG18_09790, BVG18_11445, BVG18_11450, BVG18_12270, BVG18_15310, BVG18_15610
Mixed, incl. Protease binding, and Helix-turn-helix XRE-family like proteins: BVG18_01450, BVG18_01455, GCA_002119785_00296, GCA_002119785_00297, BVG18_03990, BVG18_05630, GCA_002119785_01148, AL1T_21180, BVG18_07330, BVG18_07335, BVG18_07340, BVG18_07345, BVG18_07350, BVG18_07355, BVG18_07360, BVG18_07365, BVG18_15310, BVG18_15610
